hydroxymethylpyrimidine salvage

Organism: Cajanus Cajan
Source: PigeonpeaCyc enzyme list, placed on PMN pathways by enzyme name (computationally predicted pathway/genome database)

Steps:
1. ATP + 4-amino-2-methyl-5-pyrimidinemethanol => H+ + ADP + 4-amino-2-methyl-5-(phosphooxymethyl)pyrimidine (EC 2.7.1.49; OHMETPYRKIN-RXN)
   enzyme: hydroxymethylpyrimidine kinase, encoded by CAJAN_17241.1
2. 4-amino-2-methyl-5-(phosphooxymethyl)pyrimidine + ATP => 4-amino-2-methyl-5-(diphosphooxymethyl)pyrimidine + ADP (EC 2.7.4.7; PYRIMSYN3-RXN)
   enzyme: phosphomethylpyrimidine kinase, encoded by CAJAN_17241.1

Genes (1): CAJAN_17241.1

Identifier: PWY-6910
Synonyms: HMP salvage
Pathway class: Thiamine Diphosphate Salvage
Linked pathways: 4-amino-2-methyl-5-(diphosphooxymethyl)pyrimidine -> hydroxymethylpyrimidine salvage -> 4-amino-2-methyl-5-diphosphomethylpyrimidine biosynthesis
Evidence in the reference record: experimental

Summary (from the reference record of this pathway):
General Background Thiamin diphosphate, also known as vitamin B1, is known to play a fundamental role in energy metabolism. It is an essential cofactor for a variety of enzymes such as transketolase, pyruvate dehydrogenase, pyruvate decarboxylase, and α-ketoglutarate dehydrogenase [PMID 15326535]. Its discovery followed from the original early research on the anti-beriberi factor found in rice bran. Beriberi, a neurological disease, was particularly prevalent in Asia, where the refining of rice resulted in the removal of the thiamin-containing husk. Thiamin is synthesized de novo by microorganisms, plants and some lower eukaryotes (e.g. Plasmodium), but not by higher eukaryotes, which must obtain it through their diet. About This Pathway Since the de novo biosynthesis of thiamin diphosphate is a very complex process, many organisms possess various salvage pathways thart enable them to rescue thiamin fragments obtained from the environment. This pathway describes the salvage of hydroxymethylpyrimidine (HMP), a degradation product of thiamin that can be generated by thiaminase enzymes. The salvaged HMP is phosphorylated to form 4-amino-2-methyl-5-diphosphomethylpyrimidine, which is incorporated into the de novo thiamin biosynthetic pathway [PMID 18054064]. In most cases the salvage reaction is catalyzed by the biosynthetic enzyme that catalyzes the following reaction, which is part of the de novo pathway.
